3',5'-cyclic AMP degradation in Erpetoichthys calabaricus

Class: Purine metabolism. Proteins placed by automatic annotation (unreviewed entries).

Sub-pathway: AMP from 3',5'-cyclic AMP
Step 1 of 1: 3',5'-cyclic-AMP phosphodiesterase (EC 3.1.4.53). Genes: PDE8B (A0A8C4RZS4), PDE4D (A0A8C4S6G4), PDE4B (A0A8C4SAK4), ENSECRG00000011798.1 (A0A8C4SI97), PDE4A (A0A8C4T9X4)
  3',5'-cyclic AMP + H2O = AMP + H(+) [RHEA:25277]

Not placed at a step:
Other members. Genes: PDE8A (A0A8C4TH71)
